(R)-mevalonate degradation in Streptococcus ferus

Class: Metabolic intermediate metabolism. Proteins placed by automatic annotation (unreviewed entries).

Sub-pathway: (S)-3-hydroxy-3-methylglutaryl-CoA from (R)-mevalonate
Step 1 of 1: hydroxymethylglutaryl-CoA reductase (EC 1.1.1.88). Genes: mvaA (NCTC12278_01037, A0A2X3W4I6)
  (R)-mevalonate + 2 NAD(+) + CoA = (3S)-3-hydroxy-3-methylglutaryl-CoA + 2 NADH + 2 H(+) [RHEA:14833]
